A KEGG organism pathway
Organism: Sordaria macrospora (Eukaryotes > Fungi > Ascomycetes > Sordariomycetes)
Projected from a reference pathway through KEGG orthologs, so not all of it need apply to this organism.

## Reaction sequence 1 (genes listed for only part of it)
1) GTP => 2,5-Diamino-6-(5-phospho-D-ribosylamino)pyrimidin-4(3H)-one. GTP + 4 H2O <=> Formate + 2,5-Diamino-6-(5-phospho-D-ribosylamino)pyrimidin-4(3H)-one + 2 Orthophosphate (R00425, EC 3.5.4.25). Catalysed by GTP cyclohydrolase II: SMAC_06905.
2) 2,5-Diamino-6-(5-phospho-D-ribosylamino)pyrimidin-4(3H)-one => 2,5-Diamino-6-(5-phospho-D-ribitylamino)pyrimidin-4(3H)-one. 2,5-Diamino-6-(5-phospho-D-ribosylamino)pyrimidin-4(3H)-one + NADH + H+ <=> 2,5-Diamino-6-(5-phospho-D-ribitylamino)pyrimidin-4(3H)-one + NAD+ (R09375, EC 1.1.1.302). Catalysed by 2,5-diamino-6-(ribosylamino)-4(3H)-pyrimidinone 5'-phosphate reductase: SMAC_00907. Alternatively: 2,5-Diamino-6-(5-phospho-D-ribosylamino)pyrimidin-4(3H)-one + NADPH + H+ <=> 2,5-Diamino-6-(5-phospho-D-ribitylamino)pyrimidin-4(3H)-one + NADP+ (R09376, EC 1.1.1.302). Catalysed by 2,5-diamino-6-(ribosylamino)-4(3H)-pyrimidinone 5'-phosphate reductase: SMAC_00907.
3) 2,5-Diamino-6-(5-phospho-D-ribitylamino)pyrimidin-4(3H)-one => 5-Amino-6-(5'-phospho-D-ribitylamino)uracil. Reaction R09377. No gene is listed for this step.
4) 5-Amino-6-(5'-phospho-D-ribitylamino)uracil => 5-Amino-6-(1-D-ribitylamino)uracil. Reaction R07280. No gene is listed for this step.
5) New starting compound: D-Ribulose 5-phosphate => L-3,4-Dihydroxybutan-2-one 4-phosphate. D-Ribulose 5-phosphate <=> L-3,4-Dihydroxybutan-2-one 4-phosphate + Formate (R07281, EC 4.1.99.12). Catalysed by 3,4-dihydroxy 2-butanone 4-phosphate synthase: SMAC_07909.
6) 5-Amino-6-(1-D-ribitylamino)uracil + L-3,4-Dihydroxybutan-2-one 4-phosphate => 6,7-Dimethyl-8-(D-ribityl)lumazine. 5-Amino-6-(1-D-ribitylamino)uracil + L-3,4-Dihydroxybutan-2-one 4-phosphate <=> 6,7-Dimethyl-8-(D-ribityl)lumazine + 2 H2O + Orthophosphate (R04457, EC 2.5.1.78). Catalysed by 6,7-dimethyl-8-ribityllumazine synthase: SMAC_04237.
7) 6,7-Dimethyl-8-(D-ribityl)lumazine => Riboflavin. 2 6,7-Dimethyl-8-(D-ribityl)lumazine <=> Riboflavin + 5-Amino-6-(1-D-ribitylamino)uracil (R00066, EC 2.5.1.9). Catalysed by riboflavin synthase: SMAC_05191.
8) Riboflavin => FMN. ATP + Riboflavin <=> ADP + FMN (R00549, EC 2.7.1.26). Catalysed by riboflavin kinase: SMAC_06141.
9) FMN => FAD. ATP + FMN <=> Diphosphate + FAD (R00161, EC 2.7.7.2). Catalysed by FAD synthetase: SMAC_04888.

## Further reactions
  FMN => Riboflavin. FMN + H2O <=> Riboflavin + Orthophosphate (R00548, EC 3.1.3.2). Catalysed by acid phosphatase: SMAC_08881; low molecular weight phosphotyrosine protein phosphatase: SMAC_05503.
  Dimethylallyl diphosphate => Dimethylallyl phosphate. Dimethylallyl diphosphate + H2O <=> Dimethylallyl phosphate + Orthophosphate (R12896, EC 3.6.1.-). Catalysed by ADP-ribose diphosphatase: SMAC_08825, SMAC_01238.

Name of this pathway: Riboflavin metabolism - Sordaria macrospora
KEGG pathway smp00740
Class: Metabolism > Metabolism of cofactors and vitamins
